Sulfur relay system - Christiangramia forsetii
KEGG pathway gfo04122
Organism: Christiangramia forsetii (Prokaryotes > Bacteria > Bacteroidota > Christiangramia)
Derived from the reference map by orthology, which does not show that the pathway is active here.
Class: Genetic Information Processing > Folding, sorting and degradation

## Interactions and regulation (reference wiring, genes placed by orthology)
* moaD binds moeB.
* moaD activates moaE.
* iscS activates moeB.

## Genes
* iscS (GFO_0447): cysteine desulfurase [K04487; EC 2.8.1.7]
* iscS (GFO_1879): cysteine desulfurase [K04487; EC 2.8.1.7]
* trmU (GFO_2222): tRNA methyl transferase [K00566; EC 2.8.1.13]
* moaE (GFO_0452): molybdopterin converting factor subunit 2 [K03635; EC 2.8.1.12]
* moaA (GFO_0454): molybdopterin biosynthesis MoaA protein [K03639; EC 4.1.99.22]
* moaD (GFO_0450): molybdopterin cofactor biosynthesis protein [K03636]
* moeB (GFO_0451): molybdenum cofactor biosynthesis protein [K21147; EC 2.7.7.80, 2.7.7.-, 2.8.1.11, 2.8.1.-]
* moaCB (GFO_0453): molybdenum cofactor biosynthesis bifunctional protein [K03637; EC 4.6.1.17]
